Ribosome 30S subunit in Candidatus Profftia tarda

Genome GCF_904848675.1 (Gammaproteobacteria); 21 of 21 orthologous groups present.

- RpsA, Ribosomal protein S1 (COG0539): KTT71_RS01285 (WP_216782670.1, 559 aa)
- RpsB, Ribosomal protein S2 (COG0052): KTT71_RS01890 (WP_216782182.1, 247 aa)
- RpsC, Ribosomal protein S3 (COG0092): KTT71_RS02360 (WP_216782264.1, 233 aa)
- RpsD, Ribosomal protein S4 or related protein (COG0522): KTT71_RS02270 (WP_216782246.1, 206 aa)
- RpsE, Ribosomal protein S5 (COG0098): KTT71_RS02305 (WP_216782253.1, 167 aa)
- RpsF, Ribosomal protein S6 (COG0360): KTT71_RS00740 (WP_216782578.1, 128 aa)
- RpsG, Ribosomal protein S7 (COG0049): KTT71_RS02045 (WP_216782208.1, 156 aa)
- RpsH, Ribosomal protein S8 (COG0096): KTT71_RS02320 (WP_216782256.1, 130 aa)
- RpsI, Ribosomal protein S9 (COG0103): KTT71_RS02795 (WP_216782340.1, 130 aa)
- RpsJ, Ribosomal protein S10 (COG0051): KTT71_RS02395 (WP_216782271.1, 103 aa)
- RpsK, Ribosomal protein S11 (COG0100): KTT71_RS02275 (WP_216782247.1, 130 aa)
- RpsL, Ribosomal protein S12 (COG0048): KTT71_RS02040 (WP_216782207.1, 124 aa)
- RpsM, Ribosomal protein S13 (COG0099): KTT71_RS02280 (WP_216782248.1, 118 aa)
- RpsN, Ribosomal protein S14 (COG0199): KTT71_RS02325 (WP_216782257.1, 101 aa)
- RpsO, Ribosomal protein S15P/S13E (COG0184): KTT71_RS01755 (WP_216782160.1, 89 aa)
- RpsP, Ribosomal protein S16 (COG0228): KTT71_RS00265 (WP_216782501.1, 85 aa)
- RpsQ, Ribosomal protein S17 (COG0186): KTT71_RS02345 (WP_216782261.1, 84 aa)
- RpsR, Ribosomal protein S18 (COG0238): KTT71_RS00745 (WP_216782579.1, 75 aa)
- RpsS, Ribosomal protein S19 (COG0185): KTT71_RS02370 (WP_216782266.1, 92 aa)
- RpsT, Ribosomal protein S20 (COG0268): KTT71_RS03310 (WP_216782422.1, 87 aa)
- RpsU, Ribosomal protein S21 (COG0828): KTT71_RS02000 (WP_216782199.1, 71 aa)
